Carbohydrate metabolism > starch metabolism > degradation > phosphorylation
Zoysia japonica ssp. nagirizaki, MapMan bin assignment (PLAZA 5.0)

Identifier: 3.2.3.1
Parent bin: Carbohydrate metabolism > starch metabolism > degradation
Child terms with annotated genes: Carbohydrate metabolism > starch metabolism > degradation > phosphorylation > glucan, water dikinase (GWD) (3); Carbohydrate metabolism > starch metabolism > degradation > phosphorylation > dikinase regulator (ESV1) (1)

Carbohydrate metabolism > starch metabolism > degradation > phosphorylation > glucan, water dikinase (GWD) (3):
- Zjn_sc00017.1.g06240.1.sm.mk
- Zjn_sc00085.1.g00600.1.am.mkhc
- Zjn_sc00085.1.g00620.1.am.mkhc

Carbohydrate metabolism > starch metabolism > degradation > phosphorylation > dikinase regulator (ESV1) (1):
Zjn_sc00002.1.g15430.1.sm.mkhc
